Organism: Dickeya parazeae Ech586. Proteins placed by automatic annotation (unreviewed entries).

Sub-pathway: glutathione from L-cysteine and L-glutamate
Step 1 of 2: glutamate--cysteine ligase (EC 6.3.2.2). Genes: gshA (Dd586_3180, D2BUG8)
  L-cysteine + L-glutamate + ATP = gamma-L-glutamyl-L-cysteine + ADP + phosphate + H(+) [RHEA:13285]
Step 2 of 2: glutathione synthase (EC 6.3.2.3). Genes: gshB (Dd586_3633, D2BX88)
  gamma-L-glutamyl-L-cysteine + glycine + ATP = glutathione + ADP + phosphate + H(+) [RHEA:13557]

Pathway: glutathione biosynthesis (sulfur metabolism) in Dickeya parazeae Ech586.
